C5-Branched dibasic acid metabolism - Pseudooceanicola algae
KEGG pathway palw00660
Organism: Pseudooceanicola algae (Prokaryotes > Bacteria > Alphaproteobacteria > Pseudooceanicola)
Derived from the reference map by orthology, which does not show that the pathway is active here.
Class: Metabolism > Carbohydrate metabolism

Isoleucine biosynthesis, pyruvate => 2-oxobutanoate (module M00535, partly present):
1. Pyruvate => (R)-2-Methylmalate. Reaction R07399. No gene is listed for this step.
2. (R)-2-Methylmalate <=> 2-Methylmaleate. (R)-2-Methylmalate <=> 2-Methylmaleate + H2O (R03896, EC 4.2.1.35). Catalysed by 3-isopropylmalate/(R)-2-methylmalate dehydratase large subunit: leuC (PSAL_023370); 3-isopropylmalate/(R)-2-methylmalate dehydratase small subunit: leuD1 (PSAL_023340).
3. 2-Methylmaleate <=> D-erythro-3-Methylmalate. 2-Methylmaleate + H2O <=> D-erythro-3-Methylmalate (R03898, EC 4.2.1.35). Catalysed by 3-isopropylmalate/(R)-2-methylmalate dehydratase large subunit: leuC; 3-isopropylmalate/(R)-2-methylmalate dehydratase small subunit: leuD1.
4. D-erythro-3-Methylmalate <=> 2-Oxobutanoate. 2-Oxobutanoate + CO2 + NADH + H+ <=> D-erythro-3-Methylmalate + NAD+ (R00994, EC 1.1.1.85). Catalysed by 3-isopropylmalate dehydrogenase: leuB (PSAL_023290).

Further reactions:
- Pyruvate => (S)-2-Acetolactate. (S)-2-Acetolactate + CO2 <=> 2 Pyruvate (R00226, EC 2.2.1.6). Catalysed by acetolactate synthase I/II/III large subunit: ilvI (PSAL_006380), aruI (PSAL_015220), ilvB_1 (PSAL_034900), ilvB_2 (PSAL_036400); acetolactate synthase I/III small subunit: ilvH (PSAL_006370).
- Propanoyl-CoA + Glyoxylate <=> L-erythro-3-Methylmalyl-CoA (R00934, EC 4.1.3.24). Catalysed by malyl-CoA/(S)-citramalyl-CoA lyase: mcl1 (PSAL_024060).
- L-erythro-3-Methylmalyl-CoA <=> 2-Methylfumaryl-CoA. L-erythro-3-Methylmalyl-CoA <=> 2-Methylfumaryl-CoA + H2O (R05076, EC 4.2.1.148). Catalysed by 2-methylfumaryl-CoA hydratase: mch (PSAL_019000).
- Itaconate <=> Itaconyl-CoA. ATP + Itaconate + CoA <=> ADP + Orthophosphate + Itaconyl-CoA (R02404, EC 6.2.1.5). Catalysed by succinyl-CoA synthetase alpha subunit: sucD (PSAL_019080); succinyl-CoA synthetase beta subunit: sucC (PSAL_019060).
- (3S)-Citramalyl-CoA <=> Pyruvate. (3S)-Citramalyl-CoA <=> Acetyl-CoA + Pyruvate (R00237, EC 4.1.3.25). Catalysed by malyl-CoA/(S)-citramalyl-CoA lyase: mcl1.
